Organism: Brunnivagina elsteri CCALA 953. Proteins placed by automatic annotation (unreviewed entries).

Member: acyl phosphate:glycerol-3-phosphate acyltransferase (EC 2.3.1.275). Genes: plsY (CK510_02275, A0A2A2TPL2)
  an acyl phosphate + sn-glycerol 3-phosphate = a 1-acyl-sn-glycero-3-phosphate + phosphate [RHEA:34075]
Member: phosphate acyltransferase (EC 2.3.1.274). Genes: plsX (CK510_12820, A0A2A2TJ51)
  a fatty acyl-[ACP] + phosphate = an acyl phosphate + holo-[ACP] [RHEA:42292]

Pathway: phospholipid metabolism (lipid metabolism) in Brunnivagina elsteri CCALA 953.
